Pathway: Pentose phosphate pathway - Uruburuella testudinis
KEGG pathway ute00030
Organism: Uruburuella testudinis (Prokaryotes > Bacteria > Betaproteobacteria > Uruburuella)
Projected from a reference pathway through KEGG orthologs, so not all of it need apply to this organism.
Only part of this genome's gene assignments is listed here.
Class: Metabolism > Carbohydrate metabolism

[Pentose phosphate pathway (Pentose phosphate cycle) (module M00004, complete in this genome)]
(1) beta-D-Glucose 6-phosphate => D-Glucono-1,5-lactone 6-phosphate. beta-D-Glucose 6-phosphate + NADP+ <=> D-Glucono-1,5-lactone 6-phosphate + NADPH + H+ (R02736, EC 1.1.1.363, 1.1.1.49). Catalysed by glucose-6-phosphate 1-dehydrogenase: zwf (LVJ83_03635). Alternatively: beta-D-Glucose 6-phosphate + NAD+ <=> D-Glucono-1,5-lactone 6-phosphate + NADH + H+ (R10907, EC 1.1.1.363). Catalysed by glucose-6-phosphate 1-dehydrogenase: zwf.
(2) D-Glucono-1,5-lactone 6-phosphate => 6-Phospho-D-gluconate. D-Glucono-1,5-lactone 6-phosphate + H2O <=> 6-Phospho-D-gluconate (R02035, EC 3.1.1.31). Catalysed by 6-phosphogluconolactonase: pgl (LVJ83_03640).
(3) 6-Phospho-D-gluconate => D-Ribulose 5-phosphate. 6-Phospho-D-gluconate + NADP+ <=> D-Ribulose 5-phosphate + CO2 + NADPH + H+ (R01528, EC 1.1.1.44). Catalysed by 6-phosphogluconate dehydrogenase: gnd (LVJ83_00280). Alternatively: 6-Phospho-D-gluconate + NAD+ <=> D-Ribulose 5-phosphate + CO2 + NADH + H+ (R10221, EC 1.1.1.343). Catalysed by 6-phosphogluconate dehydrogenase: gnd.
(4) D-Ribulose 5-phosphate <=> D-Xylulose 5-phosphate (R01529, EC 5.1.3.1). Catalysed by ribulose-phosphate 3-epimerase: rpe (LVJ83_06410).
(5) From the product of step 3: D-Ribulose 5-phosphate <=> D-Ribose 5-phosphate. D-Ribose 5-phosphate <=> D-Ribulose 5-phosphate (R01056, EC 5.3.1.6). Catalysed by ribose 5-phosphate isomerase A: rpiA (LVJ83_03705).
(6) D-Ribose 5-phosphate + D-Xylulose 5-phosphate <=> Sedoheptulose 7-phosphate + D-Glyceraldehyde 3-phosphate. Sedoheptulose 7-phosphate + D-Glyceraldehyde 3-phosphate <=> D-Ribose 5-phosphate + D-Xylulose 5-phosphate (R01641, EC 2.2.1.1). Catalysed by transketolase: LVJ83_01655, LVJ83_01660, tkt (LVJ83_10060).
(7) Sedoheptulose 7-phosphate + D-Glyceraldehyde 3-phosphate <=> D-Erythrose 4-phosphate + D-Fructose 6-phosphate (R08575, EC 2.2.1.2). Catalysed by transaldolase: tal (LVJ83_02450).
(8) D-Erythrose 4-phosphate + D-Xylulose 5-phosphate <=> D-Fructose 6-phosphate + D-Glyceraldehyde 3-phosphate. D-Fructose 6-phosphate + D-Glyceraldehyde 3-phosphate <=> D-Erythrose 4-phosphate + D-Xylulose 5-phosphate (R01067, EC 2.2.1.1). Catalysed by transketolase: LVJ83_01655, LVJ83_01660, tkt.
(9) D-Fructose 6-phosphate <=> alpha-D-Glucose 6-phosphate. alpha-D-Glucose 6-phosphate <=> D-Fructose 6-phosphate (R13199, EC 5.3.1.9). Catalysed by glucose-6-phosphate isomerase: pgi (LVJ83_00760), pgi (LVJ83_03655).
(10) alpha-D-Glucose 6-phosphate <=> beta-D-Glucose 6-phosphate (R02739, EC 5.3.1.9). Catalysed by glucose-6-phosphate isomerase: pgi.

[Entner-Doudoroff pathway, glucose-6P => glyceraldehyde-3P + pyruvate (module M00008, complete in this genome)]
(1) beta-D-Glucose 6-phosphate => D-Glucono-1,5-lactone 6-phosphate. Reaction R02736 (zwf), as in step 1 of module M00004.
(2) D-Glucono-1,5-lactone 6-phosphate => 6-Phospho-D-gluconate. Reaction R02035 (pgl), as in step 2 of module M00004.
(3) 6-Phospho-D-gluconate => 2-Dehydro-3-deoxy-6-phospho-D-gluconate. 6-Phospho-D-gluconate <=> 2-Dehydro-3-deoxy-6-phospho-D-gluconate + H2O (R02036, EC 4.2.1.12). Catalysed by phosphogluconate dehydratase: edd (LVJ83_03630).
(4) 2-Dehydro-3-deoxy-6-phospho-D-gluconate <=> D-Glyceraldehyde 3-phosphate + Pyruvate (R05605, EC 4.1.2.14). Catalysed by 2-dehydro-3-deoxyphosphogluconate aldolase / (4S)-4-hydroxy-2-oxoglutarate aldolase: LVJ83_03625.

[Further reactions]
* D-Fructose 1,6-bisphosphate <=> D-Glyceraldehyde 3-phosphate. D-Fructose 1,6-bisphosphate <=> Glycerone phosphate + D-Glyceraldehyde 3-phosphate (R01068, EC 4.1.2.13). Catalysed by fructose-bisphosphate aldolase, class II: fba (LVJ83_01355).
* D-Ribose 5-phosphate <=> 5-Phospho-alpha-D-ribose 1-diphosphate. ATP + D-Ribose 5-phosphate <=> AMP + 5-Phospho-alpha-D-ribose 1-diphosphate (R01049, EC 2.7.6.1). Catalysed by ribose-phosphate pyrophosphokinase: LVJ83_10770.
* D-Fructose 1,6-bisphosphate => D-Fructose 6-phosphate. D-Fructose 1,6-bisphosphate + H2O <=> D-Fructose 6-phosphate + Orthophosphate (R00762, EC 3.1.3.11). Catalysed by fructose-1,6-bisphosphatase I: LVJ83_09150.
* alpha-D-Glucose 6-phosphate <=> beta-D-Fructose 6-phosphate (R02740, EC 5.3.1.9). Catalysed by glucose-6-phosphate isomerase: pgi.
* D-Gluconic acid => 6-Phospho-D-gluconate. ATP + D-Gluconic acid <=> ADP + 6-Phospho-D-gluconate (R01737, EC 2.7.1.12). Catalysed by gluconokinase: LVJ83_12560.
* D-Ribose <=> D-Ribose 5-phosphate. ATP + D-Ribose <=> ADP + D-Ribose 5-phosphate (R01051, EC 2.7.1.15). Catalysed by ribokinase: rbsK (LVJ83_05985).
* alpha-D-Ribose 1-phosphate <=> D-Ribose 5-phosphate (R01057, EC 5.4.2.2). Catalysed by phosphomannomutase / phosphoglucomutase: LVJ83_08390.
* Deoxyribose <=> 2-Deoxy-D-ribose 5-phosphate. 2-Deoxy-D-ribose 5-phosphate + ADP <=> Deoxyribose + ATP (R02750, EC 2.7.1.15). Catalysed by ribokinase: rbsK.

[Modules complete in this genome]
* Pentose phosphate pathway (Pentose phosphate cycle) (M00004)
* PRPP biosynthesis, ribose-5P => PRPP (M00005)
* Pentose phosphate pathway, oxidative phase, glucose-6P => ribulose-5P (M00006)
* Pentose phosphate pathway, non-oxidative phase, fructose-6P => ribose-5P (M00007)
* Entner-Doudoroff pathway, glucose-6P => glyceraldehyde-3P + pyruvate (M00008)
